Organism: Olea europaea
Source: MapMan bin assignment (PLAZA 5.0)

Genes assigned to this bin (1):
- Oeu032478.1

MapMan bin: Chromatin organisation > DNA methylation > RNA-directed DNA methylation (RdDM) pathway > RNA polymerase-IV/V auxiliary factor (RDM4)
Identifier: 12.5.1.6
Parent bin: Chromatin organisation > DNA methylation > RNA-directed DNA methylation (RdDM) pathway
